Pathway: RNA degradation - Pseudobacter ginsenosidimutans
KEGG pathway pgo03018
Organism: Pseudobacter ginsenosidimutans (Prokaryotes > Bacteria > Bacteroidota > Pseudobacter)
The steps and any description are KEGG's general ones. This genome's genes are matched to them by orthology.
Class: Genetic Information Processing > Folding, sorting and degradation

[Genes]
- pfkA (FSB84_17815): 6-phosphofructokinase [K00850; EC 2.7.1.11]
- ppk1 (FSB84_05815): polyphosphate kinase 1 [K00937; EC 2.7.4.1]
- ppk1 (FSB84_23560): polyphosphate kinase 1 [K00937; EC 2.7.4.1]
- pnp (FSB84_21460): polyribonucleotide nucleotidyltransferase [K00962; EC 2.7.7.8]
- FSB84_05090: phosphopyruvate hydratase [K01689; EC 4.2.1.11]
- recQ (FSB84_06860): DNA helicase RecQ [K03654; EC 5.6.2.4]
- FSB84_09905: RecQ family ATP-dependent DNA helicase [K03654; EC 5.6.2.4]
- dnaK (FSB84_25985): molecular chaperone DnaK [K04043]
- groL (FSB84_11665): chaperonin GroEL [K04077; EC 5.6.1.7]
- groL (FSB84_27880): chaperonin GroEL [K04077; EC 5.6.1.7]
- FSB84_28785: DEAD\/DEAH box helicase [K05592; EC 5.6.2.7]
- FSB84_04955: DEAD\/DEAH box helicase [K11927; EC 5.6.2.7]
- FSB84_17495: DEAD\/DEAH box helicase [K11927; EC 5.6.2.7]
- FSB84_25175: DEAD\/DEAH box helicase [K11927; EC 5.6.2.7]
- rny (FSB84_10895): ribonucrease Y [K18682; EC 3.1.-.-]
